Organism: Roseovarius halotolerans. Proteins placed by automatic annotation (unreviewed entries).

Other members. Genes: acpP_1 (ROH8110_00793, A0A1X6YHQ2)

Pathway: KDO(2)-lipid A biosynthesis (glycolipid biosynthesis) in Roseovarius halotolerans.
